Lipoic acid metabolism - Parasaccharibacter sp. TMW 2.1888
KEGG pathway parz00785
Organism: Parasaccharibacter sp. TMW 2.1888 (Prokaryotes > Bacteria > Alphaproteobacteria > Parasaccharibacter)
Genes are placed on KEGG's reference pathway by orthology. The organism may not use every step.
Class: Metabolism > Metabolism of cofactors and vitamins

## Pyruvate oxidation, pyruvate => acetyl-CoA (module M00307, complete in this genome)
(1) Pyruvate + Thiamin diphosphate => 2-(alpha-Hydroxyethyl)thiamine diphosphate. Pyruvate + Thiamin diphosphate <=> 2-(alpha-Hydroxyethyl)thiamine diphosphate + CO2 (R00014, EC 1.2.4.1). Catalysed by pyruvate dehydrogenase E1 component subunit alpha: pdhA (DTQ13_08320); pyruvate dehydrogenase E1 component subunit beta: DTQ13_08325.
(2) 2-(alpha-Hydroxyethyl)thiamine diphosphate + Enzyme N6-(lipoyl)lysine <=> [Dihydrolipoyllysine-residue acetyltransferase] S-acetyldihydrolipoyllysine + Thiamin diphosphate (R03270, EC 1.2.4.1). Catalysed by pyruvate dehydrogenase E1 component subunit alpha: pdhA; pyruvate dehydrogenase E1 component subunit beta: DTQ13_08325.
(3) [Dihydrolipoyllysine-residue acetyltransferase] S-acetyldihydrolipoyllysine => Acetyl-CoA + Enzyme N6-(dihydrolipoyl)lysine. Acetyl-CoA + Enzyme N6-(dihydrolipoyl)lysine <=> CoA + [Dihydrolipoyllysine-residue acetyltransferase] S-acetyldihydrolipoyllysine (R02569, EC 2.3.1.12). Catalysed by pyruvate dehydrogenase E2 component (dihydrolipoyllysine-residue acetyltransferase): DTQ13_08330.
- Alternative to steps 1-3: Pyruvate => Acetyl-CoA. Pyruvate + CoA + NAD+ <=> Acetyl-CoA + CO2 + NADH + H+ (R00209, EC 1.2.1.104). Catalysed by pyruvate dehydrogenase E1 component subunit alpha: pdhA; pyruvate dehydrogenase E1 component subunit beta: DTQ13_08325; dihydrolipoyl dehydrogenase: lpdA (DTQ13_08335); pyruvate dehydrogenase E2 component (dihydrolipoyllysine-residue acetyltransferase): DTQ13_08330.
(4) Enzyme N6-(dihydrolipoyl)lysine <=> Enzyme N6-(lipoyl)lysine. Enzyme N6-(dihydrolipoyl)lysine + NAD+ <=> Enzyme N6-(lipoyl)lysine + NADH + H+ (R07618, EC 1.8.1.4). Catalysed by dihydrolipoyl dehydrogenase: lpdA.

## Lipoic acid biosynthesis, plants and bacteria, octanoyl-ACP => dihydrolipoyl-E2/H (module M00881, complete in this genome)
(1) Octanoyl-[acp] => [Lipoyl-carrier protein E2]-N6-octanoyl-L-lysine. Octanoyl-[acp] + Lipoyl-carrier protein E2 <=> [Lipoyl-carrier protein E2]-N6-octanoyl-L-lysine + Acyl-carrier protein (R12427, EC 2.3.1.181). Catalysed by lipoyl(octanoyl) transferase: DTQ13_00630.
(2) [Lipoyl-carrier protein E2]-N6-octanoyl-L-lysine => Enzyme N6-(dihydrolipoyl)lysine. [Lipoyl-carrier protein E2]-N6-octanoyl-L-lysine + [Fe-S] cluster scaffold protein carrying a [4Fe-4S]2+ cluster + 2 S-Adenosyl-L-methionine + 2 Reduced [2Fe-2S] ferredoxin + 8 H+ <=> Enzyme N6-(dihydrolipoyl)lysine + [Fe-S] cluster scaffold protein + 2 Hydrogen sulfide + 4 Fe2+ + 2 L-Methionine + 2 5'-Deoxyadenosine + 2 Oxidized [2Fe-2S] ferredoxin (R12423, EC 2.8.1.8). Catalysed by lipoyl synthase: lipA (DTQ13_08340).
(3) From the substrate of step 1: Octanoyl-[acp] => [Glycine cleavage system H]-N6-octanoyl-L-lysine. Octanoyl-[acp] + Glycine cleavage system H <=> [Glycine cleavage system H]-N6-octanoyl-L-lysine + Acyl-carrier protein (R12428, EC 2.3.1.181). Catalysed by lipoyl(octanoyl) transferase: DTQ13_00630.
(4) [Glycine cleavage system H]-N6-octanoyl-L-lysine => Dihydrolipoylprotein. [Glycine cleavage system H]-N6-octanoyl-L-lysine + [Fe-S] cluster scaffold protein carrying a [4Fe-4S]2+ cluster + 2 S-Adenosyl-L-methionine + 2 Reduced [2Fe-2S] ferredoxin + 8 H+ <=> Dihydrolipoylprotein + [Fe-S] cluster scaffold protein + 2 Hydrogen sulfide + 4 Fe2+ + 2 L-Methionine + 2 5'-Deoxyadenosine + 2 Oxidized [2Fe-2S] ferredoxin (R12424, EC 2.8.1.8). Catalysed by lipoyl synthase: lipA.

## Glycine cleavage system (module M00621, partly present)
(1) Glycine + Lipoylprotein => [Protein]-S8-aminomethyldihydrolipoyllysine + CO2. Reaction R03425. No gene is listed for this step.
(2) [Protein]-S8-aminomethyldihydrolipoyllysine + Tetrahydrofolate <=> Dihydrolipoylprotein + 5,10-Methylenetetrahydrofolate + Ammonia (R04125, EC 2.1.2.10). Catalysed by glycine cleavage system T protein (aminomethyltransferase): gcvT (DTQ13_04400).
(3) Dihydrolipoylprotein <=> Lipoylprotein. Dihydrolipoylprotein + NAD+ <=> Lipoylprotein + NADH + H+ (R03815, EC 1.8.1.4). Catalysed by dihydrolipoyl dehydrogenase: lpdA.
(4) From the substrate of step 2: Glycine + Tetrahydrofolate => Ammonia + 5,10-Methylenetetrahydrofolate. Glycine + Tetrahydrofolate + NAD+ <=> 5,10-Methylenetetrahydrofolate + Ammonia + CO2 + NADH + H+ (R01221, EC 1.4.1.27). Catalysed by dihydrolipoyl dehydrogenase: lpdA; glycine cleavage system T protein (aminomethyltransferase): gcvT.

## Further reactions
- 2-Oxoglutarate + Thiamin diphosphate => 3-Carboxy-1-hydroxypropyl-ThPP. 2-Oxoglutarate + Thiamin diphosphate <=> 3-Carboxy-1-hydroxypropyl-ThPP + CO2 (R00621, EC 1.2.4.2). Catalysed by 2-oxoglutarate dehydrogenase E1 component: DTQ13_05575.
- 3-Carboxy-1-hydroxypropyl-ThPP + Enzyme N6-(lipoyl)lysine <=> [Dihydrolipoyllysine-residue succinyltransferase] S-succinyldihydrolipoyllysine + Thiamin diphosphate (R03316, EC 1.2.4.2). Catalysed by 2-oxoglutarate dehydrogenase E1 component: DTQ13_05575.
- [Dihydrolipoyllysine-residue succinyltransferase] S-glutaryldihydrolipoyllysine => Enzyme N6-(dihydrolipoyl)lysine + Glutaryl-CoA. Glutaryl-CoA + Enzyme N6-(dihydrolipoyl)lysine <=> CoA + [Dihydrolipoyllysine-residue succinyltransferase] S-glutaryldihydrolipoyllysine (R02571, EC 2.3.1.61). Catalysed by 2-oxoglutarate dehydrogenase E2 component (dihydrolipoamide succinyltransferase): sucB (DTQ13_04300).
- [Dihydrolipoyllysine-residue succinyltransferase] S-succinyldihydrolipoyllysine => Succinyl-CoA + Enzyme N6-(dihydrolipoyl)lysine. Succinyl-CoA + Enzyme N6-(dihydrolipoyl)lysine <=> CoA + [Dihydrolipoyllysine-residue succinyltransferase] S-succinyldihydrolipoyllysine (R02570, EC 2.3.1.61). Catalysed by 2-oxoglutarate dehydrogenase E2 component (dihydrolipoamide succinyltransferase): sucB.

## Modules complete in this genome
- Pyruvate oxidation, pyruvate => acetyl-CoA (M00307)
- Lipoic acid biosynthesis, plants and bacteria, octanoyl-ACP => dihydrolipoyl-E2/H (M00881)
